Organism: Sphingomonas xinjiangensis. Proteins placed by automatic annotation (unreviewed entries).

Sub-pathway: glutaryl-CoA from L-lysine
Step 6 of 6: dihydrolipoyllysine-residue succinyltransferase (EC 2.3.1.61). Genes: FHT02_001516 (A0A840YHJ7)
  N(6)-[(R)-dihydrolipoyl]-L-lysyl-[protein] + succinyl-CoA = N(6)-[(R)-S(8)-succinyldihydrolipoyl]-L-lysyl-[protein] + CoA [RHEA:15213]

Pathway: L-lysine degradation via saccharopine pathway (amino-acid degradation) in Sphingomonas xinjiangensis.
